Organism: Fragaria vesca
Source: MapMan bin assignment (PLAZA 5.0)

Genes assigned to this bin (1):
- FvH4_7g11000

MapMan bin: Coenzyme metabolism > biotin biosynthesis > 7-keto-8-aminopelargonic acid (KAPA) synthase
Identifier: 7.6.1
Parent bin: Coenzyme metabolism > biotin biosynthesis
